(R)-pantothenate biosynthesis in Choanephora cucurbitarum

Class: Cofactor biosynthesis. Proteins placed by automatic annotation (unreviewed entries).

Sub-pathway: (R)-pantoate from 3-methyl-2-oxobutanoate
Step 1 of 2: 3-methyl-2-oxobutanoate hydroxymethyltransferase (EC 2.1.2.11). Genes: panB (A0J61_06055, A0A1C7N9U8)
  (6R)-5,10-methylene-5,6,7,8-tetrahydrofolate + 3-methyl-2-oxobutanoate + H2O = 2-dehydropantoate + (6S)-5,6,7,8-tetrahydrofolate [RHEA:11824]

Sub-pathway: (R)-pantothenate from (R)-pantoate and beta-alanine
Step 1 of 1: pantoate--beta-alanine ligase (AMP-forming) (EC 6.3.2.1). Genes: panC_1 (A0J61_05562, A0A1C7NBB2)
  (R)-pantoate + beta-alanine + ATP = (R)-pantothenate + AMP + diphosphate + H(+) [RHEA:10912]
